Organism: Digitaria exilis
Source: MapMan bin assignment (PLAZA 5.0)

Genes assigned to this bin (3):
- Dexi3B01G0025600
- Dexi6A01G0009060
- Dexi6B01G0007800

MapMan bin: Multi-process regulation > phosphatidylinositol and inositol phosphate system > biosynthesis > phosphatidylinositol kinase activities > phosphatidylinositol 3-kinase (VPS34)
Identifier: 27.5.1.4.1
Parent bin: Multi-process regulation > phosphatidylinositol and inositol phosphate system > biosynthesis > phosphatidylinositol kinase activities
